Organism: Zea mays Ki3
Source: MaizeGDB_E2P2_Ki3 E2P2 pathway table (computationally predicted pathway/genome database)

Reactions in order:
1. D-myo-inositol (1,4,5)-trisphosphate + ATP => H+ + D-myo-inositol (1,3,4,5)-tetrakisphosphate + ADP (EC 2.7.1.127)
   no enzyme is linked to this step in the database
   follows step 2
2. D-myo-inositol (1,3,4,5)-tetrakisphosphate + H2O => D-myo-inositol (1,4,5)-trisphosphate + phosphate (EC 3.1.3.62)
   enzyme: multiple inositol-polyphosphate phosphatase, encoded by Zm00029ab064030
3. D-myo-inositol (1,3,4,5)-tetrakisphosphate + H2O => D-myo-inositol (1,3,4)-trisphosphate + phosphate (EC 3.1.3.56)
   enzyme: inositol-polyphosphate 5-phosphatase, encoded by Zm00029ab105340, Zm00029ab250960, Zm00029ab303310, Zm00029ab307970, Zm00029ab321770, Zm00029ab332780
   follows step 1

Genes (7): Zm00029ab064030, Zm00029ab105340, Zm00029ab250960, Zm00029ab303310, Zm00029ab307970, Zm00029ab321770, Zm00029ab332780

This is the pathway D-myo-inositol (1,3,4)-trisphosphate biosynthesis

Identifier: PWY-6364
Pathway class: Cyclitol Biosynthesis
Linked pathways: D-myo-inositol (1,4,5)-trisphosphate -> D-myo-inositol (1,4,5)-trisphosphate biosynthesis
Evidence in the reference record: computational

Summary (from the reference record of this pathway):
D-myo-inositol (1,4,5)-trisphosphate is a secondary messenger molecule used in signal transduction and lipid signaling in eukaryotic cells. It mediates the biological response of a large number of hormones and neurotransmitters in target cells by regulating calcium release from intracellular stores. D-myo-inositol (1,4,5)-trisphosphate is synthesized by hydrolysis of phosphatidylinositol 4,5-bisphosphate (PIP2), a phospholipid that is located in the plasma membrane, by the action of phospholipase C, as described in D-myo-inositol (1,4,5)-trisphosphate biosynthesis. Once formed, the levels of D-myo-inositol (1,4,5)-trisphosphate are tightly regulated by two mechanisms. In the first mechanism the compound is dephosphorylated to D-myo-inositol (1,4)-bisphosphate [PMID 6285891, 6095097], initiating a pathway that recycles the inositol moiety to the plasma membrane as posphatidylinositols (see D-myo-inositol (1,4,5)-trisphosphate degradation). In the second mechanism, which is described here, D-myo-inositol (1,4,5)-trisphosphate is phosphorylated by inositol 1,4,5-trisphosphate 3-kinase to D-myo-inositol (1,3,4,5)-tetrakisphosphate. This compound has been suggested to have roles in controlling calcium homeostasis, transferring calcium between intracellular stores, and/or regulating calcium entry across the plasma membrane [PMID 1659392]. It may also play a role in regulating cross-talk between the calcium and other signaling pathways. A D-myo-inositol (1,3,4,5)-tetrakisphosphate-binding protein has been identified that can stimulate the GTPase activity of the ras and rap small GTP binding proteins [PMID 7637787, 9038348]. In fungi and in plants D-myo-inositol (1,3,4,5)-tetrakisphosphate is phosphorylated further to D-myo-inositol 1,3,4,5,6-pentakisphosphate and eventually 1D-myo-inositol 1,2,3,4,5,6-hexakisphosphate [PMID 2550825, 2548474], as described in 1D-myo-inositol hexakisphosphate biosynthesis I (from Ins(1,4,5)P3). However, in mammals D-myo-inositol (1,3,4,5)-tetrakisphosphate is cleaved to D-myo-inositol (1,3,4)-trisphosphate [PMID 3010126], and synthesis of 1D-myo-inositol 1,2,3,4,5,6-hexakisphosphate proceeds from there, as described in 1D-myo-inositol hexakisphosphate biosynthesis II (mammalian). D-myo-inositol (1,3,4)-trisphosphate also acts as a link between the degree and duration of receptor-dependent phospholipase C activation (expressed as levels of D-myo-inositol (1,4,5)-trisphosphate and thus D-myo-inositol (1,3,4)-trisphosphate) and the generation of other second messenger compounds such as D-myo-inositol (1,4,5,6)-tetrakisphosphate and D-myo-inositol (3,4,5,6)-tetrakisphosphate (see D-myo-inositol (1,4,5,6)-tetrakisphosphate biosynthesis and D-myo-inositol (3,4,5,6)-tetrakisphosphate biosynthesis).
